Pathway: Acarbose and validamycin biosynthesis - Streptomyces armeniacus
KEGG pathway sarm00525
Organism: Streptomyces armeniacus (Prokaryotes > Bacteria > Actinomycetota > Streptomyces)
The steps and any description are KEGG's general ones. This genome's genes are matched to them by orthology.
Class: Metabolism > Biosynthesis of other secondary metabolites

[Reactions]
D-Glucose 1-phosphate => dTDP-glucose. dTTP + D-Glucose 1-phosphate <=> Diphosphate + dTDP-glucose (R02328, EC 2.7.7.24). Catalysed by glucose-1-phosphate thymidylyltransferase: DVA86_32315, DVA86_34710.
dTDP-glucose => dTDP-4-oxo-6-deoxy-D-glucose. dTDP-glucose <=> dTDP-4-oxo-6-deoxy-D-glucose + H2O (R06513, EC 4.2.1.46). Catalysed by dTDP-glucose 4,6-dehydratase: rfbB (DVA86_32310), rfbB (DVA86_34715).
